One subsystem of Rat-GEM, a genome-scale metabolic model of Rattus norvegicus, version 2.1.0: 93 reactions and 98 genes.

- 1-phosphatidyl-1D-myo-inositol-4-phosphate + ATP -> 1-phosphatidyl-1D-myo-inositol-3,4-bisphosphate + ADP + H+ in the endoplasmic reticulum. Phosphatidylinositol 4-Phosphate 3-Kinase, Endoplasmic Reticulum (EC 2.7.1.68), encoded by Pik3c2b. PMID 9830063.
- 5-pp-inspP5 + H2O -> H+ + myo-inositol-hexakisphosphate + Pi in the nucleus. 5-Diphosphoinositol pentakisphosphate diphosphohydrolase (EC 2.7.4.21), encoded by Ip6k2 or Ppip5k2 or Ip6k3 or Ppip5k1 or Ip6k1.
- 1D-myo-inositol-1,3,4,6-tetrakisphosphate + ATP -> 1D-myo-inositol-1,3,4,5,6-pentakisphosphate + ADP + H+ in the nucleus. ATP:1D-myo-inositol-1,3,4,6-tetrakisphosphate 5-phosphotransferase (EC 2.7.1.151), encoded by Ipmk.
- 1D-myo-inositol-bisdiphosphate-tetrakisphosphate + 2 H2O -> 1D-myo-inositol-1,3,4,5,6-pentakisphosphate + H+ + Pi + PPi in the nucleus. inositol-hexakisphosphate 5-kinase (EC 2.7.4.21), encoded by Ip6k2 or Ppip5k2 or Ip6k3 or Ppip5k1 or Ip6k1.
- H2O + PI pool -> 1,2-diacylglycerol-LD-PI pool + H+ + inositol-1-phosphate in the cytosol. phosphoinositide phospholipase C (PI pool) (EC 3.1.4.11), encoded by Plcb4 or Plch1 or Plcd4 or Plcg1 or Plcb2 or Plce1 or Plcz1 or Plch2 or Plcb3 or Plcd3 or Plcb1 or Plcd1 or Plcg2 or Plcxd2. PMID 11509606, 7356635.
- inositol-1-phosphate -> glucose-6-phosphate in the cytosol. inositol-3-phosphate synthase (inositol-1-phosphate) (EC 5.5.1.4), encoded by Isyna1. PMID 12941308.
- glucose-6-phosphate -> 1D-myo-inositol-3-phosphate in the cytosol. 1D-myo-inositol-3-phosphate lyase (isomerizing) (EC 5.5.1.4), encoded by Isyna1.
- 1D-myo-inositol-3-phosphate + H2O -> inositol + Pi in the cytosol. 1D-myo-inositol 3-phosphate phosphohydrolase (EC 3.1.3.25), encoded by Impa1 or Impa2.
- inositol + O2 -> glucuronate + H+ + H2O in the cytosol. myo-Inositol:oxygen oxidoreductase (EC 1.13.99.1), encoded by Miox. PMID 15504367, 2226462, 6822903.
- H2O + inositol-1-phosphate -> inositol + Pi in the cytosol. 1D-myo-inositol 1-phosphate phosphohydrolase (EC 3.1.3.25), encoded by Impa1 or Impa2. PMID 1319157, 2829849, 2906139, 2999094.
- ATP + PI pool -> 1-phosphatidyl-1D-myo-inositol-3-phosphate + ADP + H+ in the cytosol. ATP:1-phosphatidyl-1D-myo-inositol 3-phosphotransferase (EC 2.7.1.137), encoded by Pik3c3.
- 1-phosphatidyl-1D-myo-inositol-3-phosphate + H2O -> PI pool + Pi in the cytosol. 1-Phosphatidyl-1D-myo-inositol 3-phosphate 3-phosphohydrolase (EC 3.1.3.64), encoded by Mtmr12 or Mtm1. PMID 7556092.
- ATP + PI pool -> 1-phosphatidyl-1D-myo-inositol-4-phosphate + ADP + H+ in the cytosol. ATP:1-Phosphatidyl-1D-myo-inositol 4-phosphotransferase (EC 2.7.1.67), encoded by Pi4k2b or Pi4kb or Pi4k2a or Pi4ka. PMID 7556092.
- 1-phosphatidyl-1D-myo-inositol-4-phosphate + H2O -> PI pool + Pi in the cytosol. ATP:1-Phosphatidyl-1D-myo-inositol 4-phosphotransferase (EC 3.1.3.-), encoded by Mtmr1 or Mtmr2 or Tns2 or Nt5dc3 or Fig4 or Ctdspl2 or Ptprq or Mtmr6 or Inppl1 or Pmpca or Inpp5f or Sacm1l. PMID 7556092.
- ATP + PI pool -> 1-phosphatidyl-1D-myo-inositol-5-phosphate + ADP + H+ in the cytosol. 1-phosphatidylinositol-4-phosphate 5-kinase (PI pool) (EC 2.7.1.68), encoded by Pip5k1b or Pip5k1a or Pip5kl1 or Pip5k1c. PMID 9211928, 10231032, 11493657, 10358929.
- 1-phosphatidyl-1D-myo-inositol-5-phosphate + ATP -> ADP + H+ + phosphatidylinositol-4,5-bisphosphate in the cytosol. ATP:1-phosphatidyl-1D-myo-inositol-5-phosphate 4-phosphotransferase (EC 2.7.1.149), encoded by Pip4k2a or Pip4k2c or Pip4k2b. PMID 9356448, 7567999, 11756679, 9295334, 7556092.
- H2O + phosphatidylinositol-4,5-bisphosphate -> 1-phosphatidyl-1D-myo-inositol-4-phosphate + Pi in the cytosol. Phosphatidyl-myo-inositol-4,5-bisphosphate 4-phosphohydrolase (EC 3.1.3.36), encoded by Synj2 or Ocrl or Inpp5e or Synj1 or Inpp5b.
- 1-phosphatidyl-1D-myo-inositol-4-phosphate + ATP -> 1-phosphatidyl-1D-myo-inositol-3,4-bisphosphate + ADP + H+ in the cytosol. ATP:1-phosphatidyl-1D-myo-inositol-4-phosphate 3-phosphotransferase (EC 2.7.1.154), encoded by (Pik3c2a and Pik3c2b) or Pik3c2g or Pik3r5.
- 1-phosphatidyl-1D-myo-inositol-3,4-bisphosphate + H2O -> 1-phosphatidyl-1D-myo-inositol-3-phosphate + Pi in the cytosol. 1-phosphatidyl-1D-myo-inositol-3,4-bisphosphate 4-phosphohydrolase (EC 3.1.3.66), encoded by Inpp4a or Inpp4b.
- 1-phosphatidyl-1D-myo-inositol-3-phosphate + ATP -> 1-phosphatidyl-myo-inositol-3,5-bisphosphate + ADP + H+ in the cytosol. ATP:1-phosphatidyl-1D-myo-inositol-3-phosphate 5-phosphotransferase (EC 2.7.1.150), encoded by Pikfyve. PMID 9211928, 10231032, 11493657, 10358929.
- 1-phosphatidyl-myo-inositol-3,5-bisphosphate + H2O -> 1-phosphatidyl-1D-myo-inositol-3-phosphate + Pi in the cytosol. 1-phosphatidyl-myo-inositol-3,5-bisphosphate hydrolysis (EC 3.1.3.-), encoded by Mtmr7 or Mtmr1 or Mtmr2 or Tns2 or Nt5dc3 or Fig4 or Sgpp1 or Ctdspl2 or Ptprq or Mtmr6 or Dusp11 or Mtmr14 or Inppl1 or Pmpca or Inpp5f or Asb12 or Plpp6 or Sacm1l or Mdp1.
- 1-phosphatidyl-1D-myo-inositol-3-phosphate + ATP -> 1-phosphatidyl-1D-myo-inositol-3,4-bisphosphate + ADP + H+ in the cytosol. 1-phosphatidylinositol-4-phosphate 5-kinase (EC 2.7.1.68), encoded by Pip5k1b or Pip5k1a or Pip5kl1 or Pip5k1c.
- 1-phosphatidyl-1D-myo-inositol-3,4-bisphosphate + H2O -> 1-phosphatidyl-1D-myo-inositol-4-phosphate + Pi in the cytosol. 1-Phosphatidyl-1D-myo-inositol 3,4-bisphosphate 3-phosphohydrolase (EC 3.1.3.67), encoded by Tpte2 or Pten.
- 1-phosphatidyl-1D-myo-inositol-4-phosphate + ATP -> ADP + H+ + phosphatidylinositol-4,5-bisphosphate in the cytosol. ATP:1-phosphatidyl-1D-myo-inositol-4-phosphate 5-phosphotransferase (EC 2.7.1.68), encoded by Pip5k1b or Pip5k1a or Pip5kl1 or Pip5k1c.
- H2O + phosphatidylinositol-4,5-bisphosphate -> 1-phosphatidyl-1D-myo-inositol-5-phosphate + Pi in the cytosol. 1-phosphatidyl-1D-myo-inositol-4,5-bisphosphate 4-phosphohydrolase (EC 3.1.3.78), encoded by Pip4p2 or Pip4p1.
- 1-phosphatidyl-1D-myo-inositol-5-phosphate + H2O -> PI pool + Pi in the cytosol. phosphatidylinositol-3,4,5-trisphosphate 3-phosphatase (EC 3.1.3.67), encoded by Tpte2 or Pten. PMID 7556092, 9367831.
- 1-phosphatidyl-1D-myo-inositol-5-phosphate + ATP -> 1-phosphatidyl-myo-inositol-3,5-bisphosphate + ADP + H+ in the cytosol. phosphatidylinositol 3-kinase (1-phosphatidyl-1D-myo-inositol-5-phosphate) (EC 2.7.1.137), encoded by Pik3c3. PMID 9211928, 9043658, 11493657, 10358929.
- 1-phosphatidyl-1D-myo-inositol-5-phosphate + ATP -> ADP + H+ + phosphatidylinositol-3,5-bisphosphate in the cytosol. phosphatidylinositol 3-kinase (1-phosphatidyl-1D-myo-inositol-5-phosphate) (EC 2.7.1.137), encoded by Pik3c3.
- H2O + phosphatidylinositol-3,5-bisphosphate -> 1-phosphatidyl-1D-myo-inositol-5-phosphate + Pi in the cytosol. phosphatidylinositol-3,5-bisphosphate hydrolysis (EC 3.1.3.-), encoded by Mtmr7 or Phpt1 or Mtmr1 or Mtmr2 or Tns2 or Nt5dc3 or Fig4 or Nt5c or Ctdspl2 or Ptprq or Mtmr6 or Mtmr14 or Inppl1 or Pmpca or Inpp5f or Nt5m or Plpp6 or Sacm1l or Mdp1. PMID 7556092.
- ATP + phosphatidylinositol-3,5-bisphosphate -> ADP + H+ + phosphatidylinositol-3,4,5-trisphosphate in the cytosol. 1-phosphatidylinositol-4-phosphate 5-kinase (EC 2.7.1.68), encoded by Pip5k1a or Pip5kl1 or Pip5k1c. PMID 9211928, 10231032, 11493657, 10358929.
- H2O + phosphatidylinositol-3,4,5-trisphosphate -> phosphatidylinositol-4,5-bisphosphate + Pi in the cytosol. Phosphatidylinositol-3,4,5-trisphosphate 3-phosphohydrolase (EC 3.1.3.67), encoded by Tpte2 or Pten.
- ATP + phosphatidylinositol-4,5-bisphosphate -> ADP + H+ + phosphatidylinositol-3,4,5-trisphosphate in the cytosol. ATP:1-phosphatidyl-1D-myo-inositol-4,5-bisphosphate 3-phosphotransferase (EC 2.7.1.153), encoded by (Pik3ca and Pik3r1) or Pik3cb or Pik3r2 or Pik3cg or Pik3r3 or Pik3r5 or Pik3cd.
- H2O + phosphatidylinositol-3,4,5-trisphosphate -> 1-phosphatidyl-1D-myo-inositol-3,4-bisphosphate + Pi in the cytosol. 1-phosphatidyl-1D-myo-inositol-3,4,5-trisphosphate 5-phosphohydrolase (EC 3.1.3.-), encoded by Mtmr7 or Mtmr2 or Tns2 or Nt5dc3 or Fig4 or Ctdspl2 or Ptprq or Mtmr6 or Inppl1 or Inpp5f or Asb12 or Plpp6 or Sacm1l or Mdp1. PMID 7556092.
- 1-phosphatidyl-1D-myo-inositol-3,4-bisphosphate + ATP -> ADP + H+ + phosphatidylinositol-3,4,5-trisphosphate in the cytosol. 1-phosphatidylinositol-4-phosphate 5-kinase (EC 2.7.1.68), encoded by Pip5k1b or Pip5k1a or Pip5kl1 or Pip5k1c. PMID 9211928, 10231032, 11493657, 10358929.
- H2O + phosphatidylinositol-3,4,5-trisphosphate -> phosphatidylinositol-3,5-bisphosphate + Pi in the cytosol. phosphatidylinositol-3,4,5-trisphosphate 3-phosphatase (EC 3.1.3.67), encoded by Tpte2 or Pten. PMID 7556092.
- H2O + phosphatidylinositol-4,5-bisphosphate -> 1,2-diacylglycerol-LD-PI pool + D-myo-inositol-1,4,5-trisphosphate + H+ in the cytosol. 1-Phosphatidyl-1D-myo-inositol-4,5-bisphosphate inositoltrisphosphohydrolase (EC 3.1.4.11), encoded by Plcb4 or Plch1 or Plcd4 or Plcg1 or Plcb2 or Plce1 or Plcz1 or Plch2 or Plcb3 or Plcd3 or Plcb1 or Plcd1 or Plcg2 or Plcxd2.
- D-myo-inositol-1,4,5-trisphosphate + H2O -> 1D-myo-inositol-1,4-bisphosphate + Pi in the cytosol. D-myo-Inositol-1,4,5-trisphosphate 5-phosphohydrolase (EC 3.1.3.56), encoded by Inpp5a or Inpp5k or Inpp5j.
- 1D-myo-inositol-1,4-bisphosphate + H2O -> 1D-myo-inositol-4-phosphate + Pi in the cytosol. D-myo-Inositol-1,4-bisphosphate 1-phosphohydrolase (EC 3.1.3.57), encoded by Inpp1.
- 1D-myo-inositol-4-phosphate + H2O -> inositol + Pi in the cytosol. 1D-myo-inositol 4-phosphate phosphohydrolase (EC 3.1.3.25), encoded by Impa1 or Impa2.
- 1D-myo-inositol-1,4-bisphosphate + H2O -> inositol-1-phosphate + Pi in the cytosol. 1D-myo-inositol-1,4-bisphosphate hydrolysis, no gene assigned.
- ATP + D-myo-inositol-1,4,5-trisphosphate -> 1D-myo-inositol-1,3,4,5-tetrakisphosphate + ADP + H+ in the cytosol. ATP:1D-myo-inositol-1,4,5-trisphosphate 3-phosphotransferase (EC 2.7.1.127), encoded by Itpkc or Itpka or Itpkb.
- 1D-myo-inositol-1,3,4,5-tetrakisphosphate + H2O -> D-myo-inositol-1,4,5-trisphosphate + Pi in the cytosol. D-myo-Inositol 1,3,4,5-tetrakisphosphate 3-phosphohydrolase (EC 3.1.3.62), encoded by Minpp1.
- ATP + D-myo-inositol-1,4,5-trisphosphate -> 1D-myo-inositol-1,4,5,6-tetrakisphosphate + ADP + H+ in the cytosol. ATP:1D-myo-inositol-1,4,5-trisphosphate 6-phosphotransferase (EC 2.7.1.151), encoded by Ipmk.
- 1D-myo-inositol-1,4,5,6-tetrakisphosphate + ATP -> 1D-myo-inositol-1,3,4,5,6-pentakisphosphate + ADP + H+ in the cytosol. ATP:1D-myo-inositol-1,4,5,6-tetrakisphosphate 3-phosphotransferase (EC 2.7.1.151), encoded by Ipmk.
- 1D-myo-inositol-1,3,4,5,6-pentakisphosphate + ADP + H+ <-> 1D-myo-inositol-3,4,5,6-tetrakisphosphate + ATP in the cytosol. ATP:1D-myo-inositol-3,4,5,6-tetrakisphosphate 1-phosphotransferase (EC 2.7.1.134), encoded by Itpk1.
- 1D-myo-inositol-1,3,4,5,6-pentakisphosphate + ATP -> ADP + H+ + myo-inositol-hexakisphosphate in the cytosol. ATP:1D-myo-inositol 1,3,4,5,6-pentakisphosphate 2-phosphotransferase (EC 2.7.1.158), encoded by Ippk.
- ATP + myo-inositol-hexakisphosphate -> 5-pp-inspP5 + ADP in the cytosol. ATP:1D-myo-inositol-hexakisphosphate 5-phosphotransferase (EC 2.7.4.21), encoded by Ip6k2 or Ppip5k2 or Ip6k3 or Ppip5k1 or Ip6k1.
- 5-pp-inspP5 + H2O -> H+ + myo-inositol-hexakisphosphate + Pi in the cytosol. 5-Diphosphoinositol pentakisphosphate diphosphohydrolase (EC 3.6.1.52), encoded by Nudt10 or Nudt4 or Nudt11 or Nudt3.
- 5-pp-inspP5 + ATP -> 1D-myo-inositol-bisdiphosphate-tetrakisphosphate + ADP in the cytosol. ATP:1D-myo-inositol-5-diphosphate-pentakisphosphate phosphotransferase (EC 2.7.4.24), encoded by Ppip5k2 or Ppip5k1.
- 1D-myo-inositol-bisdiphosphate-tetrakisphosphate + 2 H2O -> 1D-myo-inositol-1,3,4,5,6-pentakisphosphate + H+ + Pi + PPi in the cytosol. inositol-hexakisphosphate 5-kinase (EC 2.7.4.21), encoded by Ip6k2 or Ppip5k2 or Ip6k3 or Ppip5k1 or Ip6k1.
- 1D-myo-inositol-1,3,4,5,6-pentakisphosphate + H2O -> 1D-myo-inositol-1,4,5,6-tetrakisphosphate + Pi in the cytosol. inositol polyphosphate multikinase (1D-myo-inositol-1,3,4,5,6-pentakisphosphate) (EC 2.7.1.-), encoded by Ipmk.
- 1D-myo-inositol-1,4,5,6-tetrakisphosphate + H2O -> D-myo-inositol-1,4,5-trisphosphate + Pi in the cytosol. 1D-myo-inositol-1,4,5,6-tetrakisphosphate hydrolysis, no gene assigned.
- 1D-myo-inositol-1,3,4,5-tetrakisphosphate + H2O -> 1D-myo-inositol-1,3,4-trisphosphate + Pi in the cytosol. D-myo-Inositol 1,3,4,5-tetrakisphosphate 5-phosphohydrolase (EC 3.1.3.56, 3.1.3.86), encoded by Inpp5a or Inpp5k or Inpp5d or Inpp5j.
- 1D-myo-inositol-1,3,4-trisphosphate + ATP -> 1D-myo-inositol-1,3,4,5-tetrakisphosphate + ADP + H+ in the cytosol. ATP:1D-myo-inositol-1,3,4-trisphosphate 5-phosphotransferase (EC 2.7.1.159), encoded by Itpk1.
- 1D-myo-inositol-1,3,4-trisphosphate + ATP -> 1D-myo-inositol-1,3,4,6-tetrakisphosphate + ADP + H+ in the cytosol. ATP:1D-myo-inositol-1,3,4-trisphosphate 6-phosphotransferase (EC 2.7.1.159), encoded by Itpk1.
- 1D-myo-inositol-1,3,4,6-tetrakisphosphate + ATP -> 1D-myo-inositol-1,3,4,5,6-pentakisphosphate + ADP + H+ in the cytosol. ATP:1D-myo-inositol-1,3,4,6-tetrakisphosphate 5-phosphotransferase (EC 2.7.1.140), encoded by Ipmk.
- 1D-myo-inositol-1,3,4-trisphosphate + H2O -> 1D-myo-inositol-3,4-bisphosphate + Pi in the cytosol. D-myo-Inositol 1,3,4-trisphosphate 1-phosphohydrolase (EC 3.1.3.57), encoded by Inpp1.
- 1D-myo-inositol-3,4-bisphosphate + H2O -> 1D-myo-inositol-3-phosphate + Pi in the cytosol. D-myo-Inositol-3,4-bisphosphate 4-phosphohydrolase (EC 3.1.3.66), encoded by Inpp4a or Inpp4b.
- 1D-myo-inositol-1,3,4-trisphosphate + H2O -> inositol-1,3-bisphosphate + Pi in the cytosol. 1D-myo-inositol-1,3,4-trisphosphate hydrolysis, no gene assigned.
- H2O + inositol-1,3-bisphosphate -> inositol-1-phosphate + Pi in the cytosol. D-myo-Inositol-1,3-bisphosphate 3-phosphohydrolase (EC 3.1.3.64), encoded by Mtm1.
- 1-phosphatidyl-1D-myo-inositol-4-phosphate + H2O -> 1,2-diacylglycerol-LD-PI pool + 1D-myo-inositol-1,4-bisphosphate + H+ in the cytosol. phosphoinositide phospholipase C (1-phosphatidyl-1D-myo-inositol-4-phosphate) (EC 3.1.4.11), encoded by Plcb4 or Plch1 or Plcd4 or Plcg1 or Plcb2 or Plce1 or Plcz1 or Plch2 or Plcb3 or Plcd3 or Plcb1 or Plcd1 or Plcg2 or Plcxd2.
- 1-phosphatidyl-1D-myo-inositol-3-phosphate + ATP -> ADP + H+ + phosphatidylinositol-3,5-bisphosphate in the cytosol. 1-phosphatidylinositol-4-phosphate 5-kinase (EC 2.7.1.68), encoded by Pip5k1b or Pip5k1a or Pip5kl1 or Pip5k1c.
- ATP + PI pool -> 1-phosphatidyl-1D-myo-inositol-5-phosphate + ADP + H+ in the Golgi apparatus. 1-phosphatidylinositol-4-phosphate 5-kinase (PI pool) (EC 2.7.1.68), encoded by Pip5k1b or Pip5k1a or Pip5kl1 or Pip5k1c. PMID 9211928, 10231032, 11493657, 10358929.
- 1-phosphatidyl-1D-myo-inositol-5-phosphate + H2O -> PI pool + Pi in the Golgi apparatus. phosphatidylinositol-3,4,5-trisphosphate 3-phosphatase (EC 3.1.3.67), encoded by Tpte2 or Pten. PMID 7556092, 9367831.
- 1-phosphatidyl-1D-myo-inositol-5-phosphate + ATP -> 1-phosphatidyl-myo-inositol-3,5-bisphosphate + ADP + H+ in the Golgi apparatus. phosphatidylinositol 3-kinase (1-phosphatidyl-1D-myo-inositol-5-phosphate) (EC 2.7.1.137), encoded by Pik3c3. PMID 9211928, 9043658, 11493657, 10358929.
- ATP + PI pool -> 1-phosphatidyl-1D-myo-inositol-5-phosphate + ADP + H+ in the endoplasmic reticulum. 1-phosphatidylinositol-4-phosphate 5-kinase (PI pool) (EC 2.7.1.68), encoded by Pip5k1b or Pip5k1a or Pip5kl1 or Pip5k1c. PMID 9211928, 10231032, 11493657, 10358929.
- 1-phosphatidyl-1D-myo-inositol-5-phosphate + H2O -> PI pool + Pi in the endoplasmic reticulum. phosphatidylinositol-3,4,5-trisphosphate 3-phosphatase (EC 3.1.3.67), encoded by Tpte2 or Pten. PMID 7556092, 9367831.
- ATP + PI pool -> 1-phosphatidyl-1D-myo-inositol-3-phosphate + ADP + H+ in the endoplasmic reticulum. ATP:1-phosphatidyl-1D-myo-inositol 3-phosphotransferase (EC 2.7.1.154), encoded by (Pik3c2a and Pik3c2b) or Pik3c2g.
- 1-phosphatidyl-1D-myo-inositol-5-phosphate + ATP -> 1-phosphatidyl-myo-inositol-3,5-bisphosphate + ADP + H+ in the endoplasmic reticulum. phosphatidylinositol 3-kinase (1-phosphatidyl-1D-myo-inositol-5-phosphate) (EC 2.7.1.137), encoded by Pik3c3. PMID 9211928, 9043658, 11493657, 10358929.
- 1-phosphatidyl-1D-myo-inositol-5-phosphate + ATP -> ADP + H+ + phosphatidylinositol-3,5-bisphosphate in the endoplasmic reticulum. phosphatidylinositol-4-phosphate 3-kinase (EC 2.7.1.154), encoded by (Pik3c2a and Pik3c2b) or Pik3c2g.
- 1D-myo-inositol-1,3,4,5-tetrakisphosphate + ATP -> 1D-myo-inositol-1,3,4,5,6-pentakisphosphate + ADP + H+ in the nucleus. inositol polyphosphate multikinase (1D-myo-inositol-1,3,4,5-tetrakisphosphate) (EC 2.7.1.151), encoded by Ipmk.
- 1D-myo-inositol-1,4,5,6-tetrakisphosphate + ATP -> 1D-myo-inositol-1,3,4,5,6-pentakisphosphate + ADP + H+ in the nucleus. ATP:1D-myo-inositol-1,4,5,6-tetrakisphosphate 3-phosphotransferase (EC 2.7.1.151), encoded by Ipmk.
- ATP + D-myo-inositol-1,4,5-trisphosphate -> 1D-myo-inositol-1,4,5,6-tetrakisphosphate + ADP + H+ in the nucleus. ATP:1D-myo-inositol-1,4,5-trisphosphate 6-phosphotransferase (EC 2.7.1.151), encoded by Ipmk.
- ATP + D-myo-inositol-1,4,5-trisphosphate -> 1D-myo-inositol-1,3,4,5-tetrakisphosphate + ADP + H+ in the nucleus. ATP:1D-myo-inositol-1,4,5-trisphosphate 3-phosphotransferase (EC 2.7.1.151), encoded by Ipmk.
- H2O + phosphatidylinositol-3,4,5-trisphosphate -> phosphatidylinositol-4,5-bisphosphate + Pi in the nucleus. Phosphatidylinositol-3,4,5-trisphosphate 3-phosphohydrolase (EC 3.1.3.67), encoded by Pten.
- ATP + phosphatidylinositol-4,5-bisphosphate -> ADP + H+ + phosphatidylinositol-3,4,5-trisphosphate in the nucleus. ATP:1-phosphatidyl-1D-myo-inositol-4,5-bisphosphate 3-phosphotransferase (EC 2.7.1.153), encoded by Pik3cb or Pik3cg or Pik3ca or Pik3cd.
- H2O + phosphatidylinositol-3,4,5-trisphosphate -> 1-phosphatidyl-1D-myo-inositol-3,4-bisphosphate + Pi in the nucleus. 1-phosphatidyl-1D-myo-inositol-3,4,5-trisphosphate 5-phosphohydrolase (EC 3.1.3.36, 3.1.3.86), encoded by Inppl1 or Inpp5d.
- 1-phosphatidyl-1D-myo-inositol-3,4-bisphosphate + H2O -> 1-phosphatidyl-1D-myo-inositol-4-phosphate + Pi in the nucleus. 1-Phosphatidyl-1D-myo-inositol 3,4-bisphosphate 3-phosphohydrolase (EC 3.1.3.64), encoded by Mtm1.
- 1-phosphatidyl-1D-myo-inositol-4-phosphate + ATP -> 1-phosphatidyl-1D-myo-inositol-3,4-bisphosphate + ADP + H+ in the nucleus. ATP:1-phosphatidyl-1D-myo-inositol-4-phosphate 3-phosphotransferase (EC 2.7.1.154), encoded by (Pik3c2a and Pik3c2b) or Pik3c2g.
- 1-phosphatidyl-1D-myo-inositol-3,4-bisphosphate + H2O -> 1-phosphatidyl-1D-myo-inositol-3-phosphate + Pi in the nucleus. 1-phosphatidyl-1D-myo-inositol-3,4-bisphosphate 4-phosphohydrolase (EC 3.1.3.66), encoded by Inpp4a or Inpp4b.
- 1-phosphatidyl-1D-myo-inositol-3-phosphate + H2O -> PI pool + Pi in the nucleus. 1-Phosphatidyl-1D-myo-inositol 3-phosphate 3-phosphohydrolase (EC 3.1.3.64, 3.1.3.67), encoded by Mtm1.
- ATP + PI pool -> 1-phosphatidyl-1D-myo-inositol-3-phosphate + ADP + H+ in the nucleus. ATP:1-phosphatidyl-1D-myo-inositol 3-phosphotransferase (EC 2.7.1.137), encoded by Pik3c3.
- 1-phosphatidyl-1D-myo-inositol-3-phosphate + ATP -> 1-phosphatidyl-1D-myo-inositol-3,4-bisphosphate + ADP + H+ in the nucleus. 1-phosphatidyl-1D-myo-inositol-3-phosphate phosphorylation (EC 2.7.1.68), encoded by Pip5k1b or Pip5k1a or Pip5kl1 or Pip5k1c.
- 1-phosphatidyl-1D-myo-inositol-3,4-bisphosphate + ATP -> ADP + H+ + phosphatidylinositol-3,4,5-trisphosphate in the nucleus. 1-phosphatidyl-1D-myo-inositol-3,4-bisphosphate phosphorylation (EC 2.7.1.68), encoded by Pip5k1b or Pip5k1a or Pip5kl1.
- ATP + PI pool -> 1-phosphatidyl-1D-myo-inositol-4-phosphate + ADP + H+ in the nucleus. ATP:1-Phosphatidyl-1D-myo-inositol 4-phosphotransferase (EC 2.7.1.67), encoded by Pi4k2b or Pi4kb or Pi4k2a or Pi4ka.
- 1-phosphatidyl-1D-myo-inositol-4-phosphate + H2O -> PI pool + Pi in the nucleus. ATP:1-Phosphatidyl-1D-myo-inositol 4-phosphotransferase, no gene assigned.
- ATP + PI pool -> 1-phosphatidyl-1D-myo-inositol-5-phosphate + ADP + H+ in the nucleus. PI pool phosphorylation (EC 2.7.1.68), encoded by Pip5k1b or Pip5k1a or Pip5kl1 or Pip5k1c.
- 1-phosphatidyl-1D-myo-inositol-5-phosphate + ATP -> ADP + H+ + phosphatidylinositol-4,5-bisphosphate in the nucleus. ATP:1-phosphatidyl-1D-myo-inositol-5-phosphate 4-phosphotransferase (EC 2.7.1.149), encoded by Pip4k2a or Pip4k2c or Pip4k2b.
- H2O + phosphatidylinositol-4,5-bisphosphate -> 1-phosphatidyl-1D-myo-inositol-4-phosphate + Pi in the nucleus. Phosphatidyl-myo-inositol-4,5-bisphosphate 4-phosphohydrolase (EC 3.1.3.36), encoded by Synj2 or Ocrl or Inpp5e or Synj1 or Inpp5b.
- 1-phosphatidyl-1D-myo-inositol-4-phosphate + ATP -> ADP + H+ + phosphatidylinositol-4,5-bisphosphate in the nucleus. ATP:1-phosphatidyl-1D-myo-inositol-4-phosphate 5-phosphotransferase (EC 2.7.1.68), encoded by Pip5k1b or Pip5k1a or Pip5kl1 or Pip5k1c.
- H2O + phosphatidylinositol-4,5-bisphosphate -> 1,2-diacylglycerol-LD-PI pool + D-myo-inositol-1,4,5-trisphosphate + H+ in the nucleus. 1-Phosphatidyl-1D-myo-inositol-4,5-bisphosphate inositoltrisphosphohydrolase (EC 3.1.4.11), encoded by Plcb4 or Plcd4 or Plcg1 or Plcb2 or Plce1 or Plcz1 or Plcb3 or Plcd3 or Plcb1 or Plcd1 or Plcg2.
- 1-phosphatidyl-1D-myo-inositol-4-phosphate + H2O -> 1,2-diacylglycerol-LD-PI pool + 1D-myo-inositol-1,4-bisphosphate + H+ in the nucleus. phospholipase C beta (1-phosphatidyl-1D-myo-inositol-4-phosphate) (EC 3.1.4.11), encoded by Plcb1.
- H2O + PI pool -> 1,2-diacylglycerol-LD-PI pool + H+ + inositol-1-phosphate in the nucleus. phospholipase C beta (PI pool) (EC 3.1.4.11), encoded by Plcb1.

Genes: Plcb4, Plch1, Plcd4, Plcg1, Plcb2, Plce1, Plcz1, Plch2, Plcb3, Plcd3, Plcb1, Plcd1, Plcg2, Plcxd2, Pik3c2b, Isyna1, Miox, Impa1, Impa2, Pik3c3, Mtmr12, Mtm1, Pikfyve, Mtmr7, Mtmr1, Mtmr2, Tns2, Nt5dc3, Fig4, Sgpp1, Ctdspl2, Ptprq, Mtmr6, Dusp11, Mtmr14, Inppl1, Pmpca, Inpp5f, Asb12, Plpp6, Sacm1l, Mdp1, Pi4k2b, Pi4kb, Pi4k2a, Pi4ka, Pik3c2a, Pik3c2g, Pik3r5, Inpp4a, Inpp4b, Tpte2, Pten, Pip5k1b, Pip5k1a, Pip5kl1, Pip5k1c, Synj2, Ocrl, Inpp5e, Synj1, Inpp5b, Pip4p2, Pip4p1, Pip4k2a, Pip4k2c, Pip4k2b, Pik3ca, Pik3r1, Pik3cb, Pik3r2, Pik3cg, Pik3r3, Pik3cd, Inpp5a, Inpp5k, Inpp5j, Inpp1, Itpkc, Itpka, Itpkb, Minpp1, Inpp5d, Itpk1, Ipmk, Ippk, Phpt1, Nt5c, Nt5m, Ip6k2, Ppip5k2, Ip6k3, Ppip5k1, Ip6k1, Nudt10, Nudt4, Nudt11, Nudt3

Subsystem: Inositol phosphate metabolism